Organism: Fervidicola ferrireducens. Proteins placed by automatic annotation (unreviewed entries).

Member: cysteine desulfurase (EC 2.8.1.7). Genes: iscS_1 (AN618_10120, A0A140LAR7)
  (sulfur carrier)-H + L-cysteine = (sulfur carrier)-SH + L-alanine [RHEA:43892]

Pathway: iron-sulfur cluster biosynthesis (cofactor biosynthesis) in Fervidicola ferrireducens.
